Ethanolamine degradation in Halopseudomonas phragmitis

Class: Amine and polyamine degradation. Proteins placed by automatic annotation (unreviewed entries).

Member: ethanolamine ammonia-lyase (EC 4.3.1.7). Genes: eutC (BVH74_11350, A0A1V0B5U9), eutB (BVH74_11345, A0A1V0B5Y8)
  ethanolamine = acetaldehyde + NH4(+) [RHEA:15313]
